Organism: Boechera stricta
Source: BstrictaCyc enzyme list, placed on PMN pathways by enzyme name (computationally predicted pathway/genome database)

Reaction steps:
1. oxaloacetate + L-glutamate <=> L-aspartate + 2-oxoglutarate (EC 2.6.1.1)
   enzyme: aspartate transaminase, encoded by Bostr.15374s0002, Bostr.7867s1052, Bostr.24513s0133, Bostr.20055s0086, Bostr.15774s0308, Bostr.5022s0010, Bostr.13671s0212, Bostr.22157s0030, Bostr.22157s0055, Bostr.26527s0245, Bostr.1040s0007

Genes (11): Bostr.15374s0002, Bostr.7867s1052, Bostr.24513s0133, Bostr.20055s0086, Bostr.15774s0308, Bostr.5022s0010, Bostr.13671s0212, Bostr.22157s0030, Bostr.22157s0055, Bostr.26527s0245, Bostr.1040s0007

The pathway described above is: L-aspartate biosynthesis

Identifier: ASPARTATESYN-PWY
Synonyms: L-aspartate biosynthesis and degradation
Pathway class: L-aspartate Biosynthesis
Part of: superpathway of L-threonine biosynthesis; superpathway of L-isoleucine biosynthesis I
Linked pathways: L-aspartate -> L-homoserine biosynthesis -> NAD de novo biosynthesis I (from aspartate) -> Amino Acid Biosynthesis -> phosphopantothenate biosynthesis I; oxaloacetate -> TCA cycle I (prokaryotic)
Evidence in the reference record: experimental

Summary (from the reference record of this pathway):
In addition to be a building block for protein synthesis, aspartate, along with glutamate, glutamine, and asparagine are used to transport nitrogen through out the plant, and they represent 70% total free amino acids in Arabidopsis. Nitrogen is first assimilated from the soil into glutamine and glutamate via glutamine synthetase and glutamate synthase, and later into aspartate and asparagine via aspartate aminotransferase and asparagine synthetase. There are six genes in Arabidopsis that encode aspartate aminotransferase, two for the cytosolic isoform (ASP2 and ASP4), two (ASP5 and AtAAT) for the chloroplast, one (ASP1) for mitochondrial, and one (ASP3) for peroxisomal. ASP2 encodes the major cytosolic isoform. It is responsible for synthesizing the bulk of aspartate in the light, which supplies the precursor for asparagine synthesis in the dark[PMID 12068109]. The chloroplast, mitochondrial and peroxisomal isoforms, along with malate dehydrogenase, are predicted to be involved in shuttling reducing powers (NADH) between subcellular compartments via the malate-aspartate shuttle[PMID 16623902].
